Lipid metabolism > fatty acid biosynthesis > citrate shuttle > ATP-dependent citrate lyase heterodimer > beta chain
Amborella trichopoda, MapMan bin assignment (PLAZA 5.0)

Identifier: 5.1.1.2.2
Parent bin: Lipid metabolism > fatty acid biosynthesis > citrate shuttle > ATP-dependent citrate lyase heterodimer

Genes assigned to this bin (1):
- ATR0693G450
